Solute transport > carrier-mediated transport > APC superfamily > proton:urea symporter (DUR)
Vaccinium macrocarpon, MapMan bin assignment (PLAZA 5.0)

Identifier: 24.2.3.7
Parent bin: Solute transport > carrier-mediated transport > APC superfamily

Genes assigned to this bin (2):
- vmacro00050
- vmacro00075
